Integrated stress response (ISR) signaling pathway - Pseudoalteromonas piscicida
KEGG pathway ppis04156
Organism: Pseudoalteromonas piscicida (Prokaryotes > Bacteria > other Gammaproteobacteria > Pseudoalteromonas)
Derived from the reference map by orthology, which does not show that the pathway is active here.
Class: Cellular Processes > Cell growth and death

Genes
  B1L02_10460: molecular chaperone HtpG [K04079]
  B1L02_00930: tRNA-Met [K14230]
  B1L02_00935: tRNA-Met [K14230]
  B1L02_00940: tRNA-Met [K14230]
  B1L02_12430: tRNA-Met [K14230]
  B1L02_13325: tRNA-Met [K14230]
  B1L02_13350: tRNA-Met [K14230]
  B1L02_15215: tRNA-Met [K14230]
  B1L02_19870: molecular chaperone DnaK [K04043]
  groL (B1L02_15175): chaperonin GroEL [K04077; EC 5.6.1.7]
